# RNA processing > pre-mRNA splicing > U2-type-intron-specific major spliceosome > U5 small nuclear ribonucleoprotein particle (snRNP)

Organism: Trifolium pratense
Source: MapMan bin assignment (PLAZA 5.0)

RNA processing > pre-mRNA splicing > U2-type-intron-specific major spliceosome > U5 small nuclear ribonucleoprotein particle (snRNP) > protein factor (U5-15kDa/YLS8) (2):
- TPR.G12436
- TPR.G23985

RNA processing > pre-mRNA splicing > U2-type-intron-specific major spliceosome > U5 small nuclear ribonucleoprotein particle (snRNP) > protein factor (SNU114/U5-116kDa) (1):
TPR.G15808

RNA processing > pre-mRNA splicing > U2-type-intron-specific major spliceosome > U5 small nuclear ribonucleoprotein particle (snRNP) > protein factor (snRNP40/U5-40kDa) (1):
- TPR.G17865

RNA processing > pre-mRNA splicing > U2-type-intron-specific major spliceosome > U5 small nuclear ribonucleoprotein particle (snRNP) > protein factor (PRPF8/SUS2) (2):
TPR.G24585, TPR.G37161

RNA processing > pre-mRNA splicing > U2-type-intron-specific major spliceosome > U5 small nuclear ribonucleoprotein particle (snRNP) > protein factor (PRPF6/PRP1/STA1) (2):
TPR.G8402, TPR.G38990

Identifier: 16.2.1.4
Parent bin: RNA processing > pre-mRNA splicing > U2-type-intron-specific major spliceosome
Child terms with annotated genes: RNA processing > pre-mRNA splicing > U2-type-intron-specific major spliceosome > U5 small nuclear ribonucleoprotein particle (snRNP) > protein factor (U5-15kDa/YLS8) (2); RNA processing > pre-mRNA splicing > U2-type-intron-specific major spliceosome > U5 small nuclear ribonucleoprotein particle (snRNP) > protein factor (SNU114/U5-116kDa) (1); RNA processing > pre-mRNA splicing > U2-type-intron-specific major spliceosome > U5 small nuclear ribonucleoprotein particle (snRNP) > protein factor (snRNP40/U5-40kDa) (1); RNA processing > pre-mRNA splicing > U2-type-intron-specific major spliceosome > U5 small nuclear ribonucleoprotein particle (snRNP) > protein factor (PRPF8/SUS2) (2); RNA processing > pre-mRNA splicing > U2-type-intron-specific major spliceosome > U5 small nuclear ribonucleoprotein particle (snRNP) > protein factor (PRPF6/PRP1/STA1) (2)
